Organism: Planctomyces bekefii. Proteins placed by automatic annotation (unreviewed entries).

Member: 6-carboxytetrahydropterin synthase (EC 4.1.2.50). Genes: E3A20_04110 (A0A5C6MAE1)
  7,8-dihydroneopterin 3'-triphosphate + H2O = 6-carboxy-5,6,7,8-tetrahydropterin + triphosphate + acetaldehyde + 2 H(+) [RHEA:27966]

Pathway: 7-cyano-7-deazaguanine biosynthesis (purine metabolism) in Planctomyces bekefii.
